Receptor: TGFBR3L
Organism: Ovis aries

Ligands in cell-cell communication lists:
- INHBB: listed by ConnectomeDB2025; inferred from the human pair; PMID 34910520